Organism: Flavobacterium cauense R2A-7. Proteins placed by automatic annotation (unreviewed entries).

Sub-pathway: iminoaspartate from L-aspartate (oxidase route)
Step 1 of 1: L-aspartate oxidase (EC 1.4.3.16). Genes: IP98_00484 (V6RZL9)
  L-aspartate + O2 = iminosuccinate + H2O2 [RHEA:25876]

Sub-pathway: quinolinate from L-kynurenine
Step 1 of 3: kynurenine 3-monooxygenase (EC 1.14.13.9). Genes: kmo (IP98_02305, V6S567)
  L-kynurenine + NADPH + O2 + H(+) = 3-hydroxy-L-kynurenine + NADP(+) + H2O [RHEA:20545]
Step 2 of 3: kynureninase (EC 3.7.1.3). Genes: kynU (IP98_02301, V6S571)
  L-kynurenine + H2O = anthranilate + L-alanine + H(+) [RHEA:16813]
  3-hydroxy-L-kynurenine + H2O = 3-hydroxyanthranilate + L-alanine + H(+) [RHEA:25143]
Step 3 of 3: 3-hydroxyanthranilate 3,4-dioxygenase (EC 1.13.11.6). Genes: nbaC (IP98_02445, V6RYS2)
  3-hydroxyanthranilate + O2 = (2Z,4Z)-2-amino-3-carboxymuconate 6-semialdehyde [RHEA:17953]

Sub-pathway: quinolinate from iminoaspartate
Step 1 of 1: quinolinate synthase (EC 2.5.1.72). Genes: nadA (IP98_00485, A0A562M420)
  iminosuccinate + dihydroxyacetone phosphate = quinolinate + phosphate + 2 H2O + H(+) [RHEA:25888]

Sub-pathway: nicotinate D-ribonucleotide from quinolinate
Step 1 of 1: nicotinate-nucleotide diphosphorylase (carboxylating) (EC 2.4.2.19). Genes: IP98_00004 (V6RWX9)
  nicotinate beta-D-ribonucleotide + CO2 + diphosphate = quinolinate + 5-phospho-alpha-D-ribose 1-diphosphate + 2 H(+) [RHEA:12733]

Sub-pathway: deamido-NAD(+) from nicotinate D-ribonucleotide
Step 1 of 1: nicotinate-nucleotide adenylyltransferase (EC 2.7.7.18). Genes: nadD (IP98_02480, V6RZ99)
  nicotinate beta-D-ribonucleotide + ATP + H(+) = deamido-NAD(+) + diphosphate [RHEA:22860]

Sub-pathway: NAD(+) from deamido-NAD(+) (ammonia route)
Step 1 of 1: NAD(+) synthase (EC 6.3.1.5). Genes: IP98_00673 (V6S717)
  deamido-NAD(+) + NH4(+) + ATP = AMP + diphosphate + NAD(+) + H(+) [RHEA:21188]

Pathway: NAD(+) biosynthesis (cofactor biosynthesis) in Flavobacterium cauense R2A-7.
